S-adenosylmethioninamine biosynthesis in Morchella conica CCBAS932

Class: Amine and polyamine biosynthesis. Proteins placed by automatic annotation (unreviewed entries).

Other members. Genes: P167DRAFT_492936 (A0A3N4KII3)
